A KEGG organism pathway
Organism: Novosphingobium decolorationis (Prokaryotes > Bacteria > Alphaproteobacteria > Novosphingobium)
The steps and any description are KEGG's general ones. This genome's genes are matched to them by orthology.
Only part of this genome's gene assignments is listed here.

Reaction sequence 1 (genes listed for only part of it):
(1) GTP => Formamidopyrimidine nucleoside triphosphate. GTP + H2O <=> Formamidopyrimidine nucleoside triphosphate (R00428, EC 3.5.4.16). Catalysed by GTP cyclohydrolase IA: folE (HT578_04220), folE (HT578_14795).
(2) Formamidopyrimidine nucleoside triphosphate => 2,5-Diaminopyrimidine nucleoside triphosphate. Formamidopyrimidine nucleoside triphosphate + H2O <=> 2,5-Diaminopyrimidine nucleoside triphosphate + Formate (R05046, EC 3.5.4.16). Catalysed by GTP cyclohydrolase IA: folE.
(3) 2,5-Diaminopyrimidine nucleoside triphosphate <=> 2,5-Diamino-6-(5'-triphosphoryl-3',4'-trihydroxy-2'-oxopentyl)-amino-4-oxopyrimidine (R05048, EC 3.5.4.16). Catalysed by GTP cyclohydrolase IA: folE.
(4) 2,5-Diamino-6-(5'-triphosphoryl-3',4'-trihydroxy-2'-oxopentyl)-amino-4-oxopyrimidine => 7,8-Dihydroneopterin 3'-triphosphate. 7,8-Dihydroneopterin 3'-triphosphate + H2O <=> 2,5-Diamino-6-(5'-triphosphoryl-3',4'-trihydroxy-2'-oxopentyl)-amino-4-oxopyrimidine (R04639, EC 3.5.4.16). Catalysed by GTP cyclohydrolase IA: folE.
(5) 7,8-Dihydroneopterin 3'-triphosphate => Dihydroneopterin phosphate. Reaction R04638.
(6) Dihydroneopterin phosphate => 7,8-Dihydroneopterin. Reaction R04621.
Alternative to steps 5-6: 7,8-Dihydroneopterin 3'-triphosphate => 7,8-Dihydroneopterin. 7,8-Dihydroneopterin 3'-triphosphate + 3 H2O <=> 7,8-Dihydroneopterin + 3 Orthophosphate (R04620, EC 3.1.3.1). Catalysed by alkaline phosphatase D: HT578_03325, HT578_16985.
(7) 7,8-Dihydroneopterin => 6-(Hydroxymethyl)-7,8-dihydropterin. 7,8-Dihydroneopterin <=> Glycolaldehyde + 6-(Hydroxymethyl)-7,8-dihydropterin (R03504, EC 4.1.2.25). Catalysed by 7,8-dihydroneopterin aldolase/epimerase/oxygenase: HT578_07795, HT578_11755.
(8) 6-(Hydroxymethyl)-7,8-dihydropterin => 6-Hydroxymethyl-7,8-dihydropterin diphosphate. ATP + 6-(Hydroxymethyl)-7,8-dihydropterin <=> AMP + 6-Hydroxymethyl-7,8-dihydropterin diphosphate (R03503, EC 2.7.6.3). Catalysed by 2-amino-4-hydroxy-6-hydroxymethyldihydropteridine diphosphokinase: folK (HT578_04985).
(9) From the product of step 7: 6-(Hydroxymethyl)-7,8-dihydropterin => Dihydropteroate. 6-(Hydroxymethyl)-7,8-dihydropterin + 4-Aminobenzoate <=> Dihydropteroate + H2O (R03066, EC 2.5.1.15). Catalysed by dihydropteroate synthase: folP (HT578_03335).
(10) From the product of step 8: 6-Hydroxymethyl-7,8-dihydropterin diphosphate => Dihydropteroate. 6-Hydroxymethyl-7,8-dihydropterin diphosphate + 4-Aminobenzoate <=> Diphosphate + Dihydropteroate (R03067, EC 2.5.1.15). Catalysed by dihydropteroate synthase: folP.
(11) Dihydropteroate => Dihydrofolate. ATP + Dihydropteroate + L-Glutamate <=> ADP + Orthophosphate + Dihydrofolate (R02237, EC 6.3.2.12, 6.3.2.17). Catalysed by dihydrofolate synthase / folylpolyglutamate synthase: HT578_21155.
(12) Dihydrofolate <=> Tetrahydrofolate. Tetrahydrofolate + NAD+ <=> Dihydrofolate + NADH + H+ (R00936, EC 1.5.1.3). Catalysed by dihydrofolate reductase: HT578_12455. Alternatively: Tetrahydrofolate + NADP+ <=> Dihydrofolate + NADPH + H+ (R00939, EC 1.5.1.3). Catalysed by dihydrofolate reductase: HT578_12455.

Reaction sequence 2:
(1) GTP => (8S)-3',8-Cyclo-7,8-dihydroguanosine 5'-triphosphate. GTP + S-Adenosyl-L-methionine + Reduced acceptor <=> (8S)-3',8-Cyclo-7,8-dihydroguanosine 5'-triphosphate + 5'-Deoxyadenosine + L-Methionine + Acceptor (R09394, EC 4.1.99.22). Catalysed by GTP 3',8-cyclase: moaA (HT578_08900), moaA (HT578_11745).
(2) (8S)-3',8-Cyclo-7,8-dihydroguanosine 5'-triphosphate => Precursor Z. (8S)-3',8-Cyclo-7,8-dihydroguanosine 5'-triphosphate + H2O <=> Precursor Z + Diphosphate (R11372, EC 4.6.1.17). Catalysed by cyclic pyranopterin monophosphate synthase: moaC (HT578_02830).
(3) Precursor Z => Molybdopterin. Precursor Z + 2 Thiocarboxy-[sulfur-carrier protein] <=> Molybdopterin + 2 Sulfur-carrier protein (R09395, EC 2.8.1.12). Catalysed by molybdopterin synthase catalytic subunit: HT578_11735.
(4) Molybdopterin => Adenylated molybdopterin. ATP + Molybdopterin <=> Diphosphate + Adenylated molybdopterin (R09726, EC 2.7.7.75). Catalysed by molybdopterin adenylyltransferase: moaB (HT578_20725).
(5) Adenylated molybdopterin => Molybdoenzyme molybdenum cofactor. Adenylated molybdopterin + Molybdate <=> Molybdoenzyme molybdenum cofactor + AMP + H2O (R09735, EC 2.10.1.1). Catalysed by molybdopterin molybdotransferase: HT578_02835.

Reaction sequence 3 (genes listed for only part of it):
(1) GTP => Formamidopyrimidine nucleoside triphosphate. Reaction R00428 (folE), as in step 1 of reaction sequence 1.
(2) Formamidopyrimidine nucleoside triphosphate => 2,5-Diaminopyrimidine nucleoside triphosphate. Reaction R05046 (folE), as in step 2 of reaction sequence 1.
(3) 2,5-Diaminopyrimidine nucleoside triphosphate => 2,5-Diamino-6-(5'-triphosphoryl-3',4'-trihydroxy-2'-oxopentyl)-amino-4-oxopyrimidine. Reaction R05048 (folE), as in step 3 of reaction sequence 1.
(4) 2,5-Diamino-6-(5'-triphosphoryl-3',4'-trihydroxy-2'-oxopentyl)-amino-4-oxopyrimidine => 7,8-Dihydroneopterin 3'-triphosphate. Reaction R04639 (folE), as in step 4 of reaction sequence 1.
(5) 7,8-Dihydroneopterin 3'-triphosphate => 6-Carboxy-5,6,7,8-tetrahydropterin. Reaction R09959.
(6) 6-Carboxy-5,6,7,8-tetrahydropterin => 7-Carboxy-7-carbaguanine. 6-Carboxy-5,6,7,8-tetrahydropterin <=> 7-Carboxy-7-carbaguanine + Ammonia (R10002, EC 4.3.99.3). Catalysed by 7-carboxy-7-deazaguanine synthase: HT578_06550.
(7) 7-Carboxy-7-carbaguanine => 7-Cyano-7-carbaguanine. 2 ATP + Ammonia + 7-Carboxy-7-carbaguanine <=> 2 AMP + 2 Diphosphate + 7-Cyano-7-carbaguanine (R09978, EC 6.3.4.20). Catalysed by 7-cyano-7-deazaguanine synthase: queC (HT578_15650).
(8) 7-Cyano-7-carbaguanine => 7-Aminomethyl-7-carbaguanine. 7-Aminomethyl-7-carbaguanine + 2 NADP+ <=> 7-Cyano-7-carbaguanine + 2 NADPH + 2 H+ (R07605, EC 1.7.1.13). Catalysed by 7-cyano-7-deazaguanine reductase: queF (HT578_05470).

Further reactions:
GTP => 2,5-Diamino-6-(5-phospho-D-ribosylamino)pyrimidin-4(3H)-one. GTP + 4 H2O <=> Formate + 2,5-Diamino-6-(5-phospho-D-ribosylamino)pyrimidin-4(3H)-one + 2 Orthophosphate (R00425, EC 3.5.4.25). Catalysed by GTP cyclohydrolase II: ribA (HT578_07245); 3,4-dihydroxy 2-butanone 4-phosphate synthase / GTP cyclohydrolase II: ribB (HT578_01235).
7,8-Dihydroneopterin => 7,8-Dihydroxanthopterin. 7,8-Dihydroneopterin + Oxygen <=> 7,8-Dihydroxanthopterin + Formate + Glycolaldehyde (R11037, EC 1.13.11.81). Catalysed by 7,8-dihydroneopterin aldolase/epimerase/oxygenase: HT578_07795, HT578_11755.
7,8-Dihydroneopterin <=> 7,8-Dihydromonapterin (R11073, EC 5.1.99.8). Catalysed by 7,8-dihydroneopterin aldolase/epimerase/oxygenase: HT578_07795, HT578_11755.
Dihydrofolate <=> Folate. Dihydrofolate + NAD+ <=> Folate + NADH + H+ (R02235, EC 1.5.1.3). Catalysed by dihydrofolate reductase: HT578_12455.
Folate => Tetrahydrofolate. Tetrahydrofolate + 2 NAD+ <=> Folate + 2 NADH + 2 H+ (R00937, EC 1.5.1.3). Catalysed by dihydrofolate reductase: HT578_12455.
Tetrahydrofolate <=> THF-L-glutamate. ATP + Tetrahydrofolate + L-Glutamate <=> ADP + Orthophosphate + THF-L-glutamate (R00942, EC 6.3.2.17). Catalysed by dihydrofolate synthase / folylpolyglutamate synthase: HT578_21155.
Folate => Tetrahydrofolate. Tetrahydrofolate + 2 NADP+ <=> Folate + 2 NADPH + 2 H+ (R00940, EC 1.5.1.3). Catalysed by dihydrofolate reductase: HT578_12455.
Dihydrofolate <=> Folate. Dihydrofolate + NADP+ <=> Folate + NADPH + H+ (R02236, EC 1.5.1.3). Catalysed by dihydrofolate reductase: HT578_12455.
Tetrahydrobiopterin => 4a-Hydroxytetrahydrobiopterin. L-Phenylalanine + Tetrahydrobiopterin + Oxygen <=> L-Tyrosine + 4a-Hydroxytetrahydrobiopterin (R07211, EC 1.14.16.1). Catalysed by phenylalanine-4-hydroxylase: HT578_07900.
4a-Hydroxytetrahydrobiopterin => Dihydrobiopterin. 4a-Hydroxytetrahydrobiopterin <=> Dihydrobiopterin + H2O (R04734, EC 4.2.1.96). Catalysed by 4a-hydroxytetrahydrobiopterin dehydratase: HT578_18900.
7,8-Dihydrobiopterin => Tetrahydrobiopterin. Tetrahydrobiopterin + NADP+ <=> 7,8-Dihydrobiopterin + NADPH + H+ (R11765, EC 1.5.1.3). Catalysed by dihydrofolate reductase: HT578_12455.
Molybdoenzyme molybdenum cofactor => Guanylyl molybdenum cofactor. Molybdoenzyme molybdenum cofactor + GTP <=> Guanylyl molybdenum cofactor + Diphosphate (R11581, EC 2.7.7.77). Catalysed by molybdenum cofactor guanylyltransferase: HT578_07400.
Molybdoenzyme molybdenum cofactor => Cytidylyl molybdenum cofactor. Molybdoenzyme molybdenum cofactor + CTP <=> Cytidylyl molybdenum cofactor + Diphosphate (R11582, EC 2.7.7.76). Catalysed by molybdenum cofactor cytidylyltransferase: HT578_07305, HT578_09010.
Chorismate => 4-Amino-4-deoxychorismate. Chorismate + L-Glutamine <=> 4-Amino-4-deoxychorismate + L-Glutamate (R01716, EC 2.6.1.85). Catalysed by para-aminobenzoate synthetase / 4-amino-4-deoxychorismate lyase: pabB (HT578_15845).
4-Amino-4-deoxychorismate => 4-Aminobenzoate. 4-Amino-4-deoxychorismate <=> 4-Aminobenzoate + Pyruvate (R05553, EC 4.1.3.38). Catalysed by para-aminobenzoate synthetase / 4-amino-4-deoxychorismate lyase: pabB.
THF-polyglutamate <=> THF-polyglutamate. ATP + THF-polyglutamate(n) + L-Glutamate <=> ADP + Orthophosphate + THF-polyglutamate(n+1) (R04241, EC 6.3.2.17). Catalysed by dihydrofolate synthase / folylpolyglutamate synthase: HT578_21155.

Name of this pathway: Folate biosynthesis - Novosphingobium decolorationis
KEGG pathway ndr00790
Class: Metabolism > Metabolism of cofactors and vitamins

Modules complete in this genome:
Tetrahydrofolate biosynthesis, GTP => THF (M00126)
Molybdenum cofactor biosynthesis, GTP => molybdenum cofactor (M00880)
